Pathway: Pentose and glucuronate interconversions - Allochromatium vinosum
KEGG pathway alv00040
Organism: Allochromatium vinosum (Prokaryotes > Bacteria > other Gammaproteobacteria > Allochromatium)
Derived from the reference map by orthology, which does not show that the pathway is active here.
Class: Metabolism > Carbohydrate metabolism

Reactions:
  UDP-glucose <=> UDP-glucuronate. UDP-glucose + H2O + 2 NAD+ <=> UDP-glucuronate + 2 NADH + 2 H+ (R00286, EC 1.1.1.22). Catalysed by UDPglucose 6-dehydrogenase: Alvin_2378.
  D-Glucose 1-phosphate => UDP-glucose. UTP + D-Glucose 1-phosphate <=> Diphosphate + UDP-glucose (R00289, EC 2.7.7.9). Catalysed by UTP--glucose-1-phosphate uridylyltransferase: Alvin_2288.
  D-Ribulose 5-phosphate <=> D-Xylulose 5-phosphate (R01529, EC 5.1.3.1). Catalysed by ribulose-phosphate 3-epimerase: Alvin_0272.
